AGORA2 Gordonia rubripertincta NBRC 101908, a genome-scale metabolic model of Gordonia rubripertincta NBRC 101908: subsystems with one or two reactions
Reactions are grouped by the subsystem they have in other AGORA2 strains.

1. Salicylate hydroxylase (EC 1.14.13.1)
   1-Hydroxy-2-naphthoate + 2 H+ + NADH + O2 -> 1,2-Naphthalenediol + CO2 + H2O + NAD+  (cytoplasm)
   Genes: g.23931.CDS.2342
2. salicylate,NADH:oxygen oxidoreductase (1-hydroxylating, decarboxylating), EC 1.14.13.1
   H+ + NADH + O2 + Salicylic acid, o-Hydroxybenzoic acid -> Catechol + CO2 + H2O + NAD+  (cytoplasm)
   Genes: g.23931.CDS.2342
Subsystem: Polycyclic aromatic hydrocarbon degradation

1. Cytochrome Cbb3 oxidase (Ubiquinol), EC 1.10.3.10
   4 H+ [cytoplasm] + 0.5 O2 [cytoplasm] + Ubiquinol-8 [cytoplasm] -> H2O [cytoplasm] + 4 H+ [extracellular] + Ubiquinone-8 [cytoplasm]
   Genes: 1077975.4.2616_6.peg or 1077975.4.3644_6.peg or 1077975.4.3928_7.peg or 1077975.4.3933_8.peg or 1077975.4.3934_5.peg
2. Inorganic Diphosphatase, EC 3.6.1.1
   H2O + Diphosphate -> H+ + 2 phosphate  (cytoplasm)
   Genes: g.23931.CDS.3832 or g.23931.CDS.2715
Subsystem: Oxidative phosphorylation

1. Cytidine Deaminase (Gemcitabine)
   Gemcitabine + H2O + H+ -> 2,2-Difluorodeoxyuridine + Ammonium  (cytoplasm)
   Genes: 1077975.4.1212.peg
Subsystem: Drug metabolism

1. Glucose-1-Phosphate Thymidylyltransferase, EC 2.7.7.24
   dTTP + D-Glucose 1-phosphate + H+ -> dTDP-glucose(2-) + Diphosphate  (cytoplasm)
   Genes: g.23931.CDS.2472 or g.23931.CDS.567
2. DTDPglucose 4, 6-Dehydratase, EC 4.2.1.46
   dTDP-glucose(2-) -> dTDP-4-dehydro-6-deoxy-alpha-D-glucose(2-) + H2O  (cytoplasm)
   Genes: g.23931.CDS.985 or g.23931.CDS.2256
Subsystem: Nucleotide sugar metabolism

1. glutamyl-tRNA reductase, EC 1.2.1.70
   L-Glutamyl-tRNA(Glu) + H+ + NADPH -> L-Glutamate 1-semialdehyde + NADP+ + tRNA (Glu)  (cytoplasm)
   Genes: g.23931.CDS.753
2. Glutamyl-tRNA synthetase, EC 6.1.1.17
   ATP + L-glutamate + tRNA (Glu) -> AMP + L-Glutamyl-tRNA(Glu) + Diphosphate  (cytoplasm)
   Genes: g.23931.CDS.3911
Subsystem: tRNA Charging

1. GTP Cyclohydrolase I, EC 3.5.4.16
   GTP + H2O -> 7,8-dihydroneopterin 3-triphosphate(4-) + Formate + H+  (cytoplasm)
   Genes: 1077975.4.2091_1.peg
2. Tetrahydrobiopterin-4A-Carbinolamine Dehydratase
   4a-hydroxytetrahydrobiopterin -> 6,7-dihydrobiopterin + H2O  (cytoplasm)
   Genes: g.23931.CDS.2496
Subsystem: Tetrahydrobiopterin metabolism

1. Carboxylic Acid Dissociation, EC 4.2.1.1
   CO2 + H2O <-> H+ + Bicarbonate  (cytoplasm)
   Genes: g.23931.CDS.2716 or g.23931.CDS.254 or g.23931.CDS.3243
2. Peroxidase (Multiple Substrates), EC 1.11.1.21, 1.11.1.6, 1.11.1.7
   Hydrogen peroxide + methanol -> formaldehyde + 2 H2O  (cytoplasm)
   Genes: g.23931.CDS.2839 or g.23931.CDS.37 or g.23931.CDS.2807 or g.23931.CDS.957 or g.23931.CDS.2807 or g.23931.CDS.2839
Subsystem: Miscellaneous

1. isochorismatase, EC 3.3.2.1
   H2O + Isochorismate -> 2,3-Dihydro-2,3-dihydroxybenzoate + Pyruvate  (cytoplasm)
   Genes: g.23931.CDS.3666
Subsystem: Biosynthesis of siderophore group nonribosomal peptides

1. Inulin degradation by beta-2->1-fructanase
   29 H2O + Chicory inulin -> 29 D-Fructose + D-glucose  (cytoplasm)
Subsystem: Plant polysaccharide degradation

1. Isopentenyl-Diphosphate D-Isomerase, EC 5.3.3.2
   Isopentenyl diphosphate <-> Dimethylallyl diphosphate  (cytoplasm)
   Genes: g.23931.CDS.1554
2. Mevalonate Kinase (ATP) Cytosol
   ATP + (R)-mevalonate -> (R)-5-phosphonatomevalonate(3-) + ADP + H+  (cytoplasm)
   Genes: g.23931.CDS.2778
Subsystem: Squalene and cholesterol synthesis

1. 3-deoxy-manno-octulosonate cytidylyltransferase, EC 2.7.7.38
   CTP + 3-Deoxy-D-manno-2-octulosonate -> CMP-3-deoxy-D-manno-octulosonate + Diphosphate  (cytoplasm)
   Genes: g.23931.CDS.2864
2. dTDP-4-dehydrorhamnose reductase, reversible, EC 1.1.1.133
   dTDP-4-dehydro-6-deoxy-L-mannose(2-) + H+ + NADPH <-> dTDP-L-rhamnose + NADP+  (cytoplasm)
   Genes: g.23931.CDS.1957 or g.23931.CDS.1957
Subsystem: Lipopolysaccharide biosynthesis

1. 5,10-Methylenetetrahydromethanopterin:coenzyme-F420 oxidoreductase, EC 1.5.98.2
   Reduced coenzyme F420 + 5,10-Methylenetetrahydromethanopterin <-> Coenzyme F420 + 5-Methyl-5,6,7,8-tetrahydromethanopterin  (cytoplasm)
   Genes: g.23931.CDS.1651
Subsystem: Methane metabolism

1. Retinol Dehydrogenase (All-Trans), EC 1.1.1.1, 1.1.1.105
   NAD+ + All-trans-Retinol <-> H+ + NADH + All-trans-Retinal  (cytoplasm)
   Genes: g.23931.CDS.3338 or g.23931.CDS.3196 or g.23931.CDS.821 or g.23931.CDS.1533 or g.23931.CDS.96 or g.23931.CDS.3920 or g.23931.CDS.1056 or g.23931.CDS.4429 or g.23931.CDS.354
Subsystem: Vitamin A metabolism

1. Palmitoyl Coenzyme A Hydrolase
   choloyl-CoA(4-) + H2O -> Cholate + CoA + H+  (cytoplasm)
   Genes: g.23931.CDS.2018 or g.23931.CDS.4002
2. Alcohol Dehydrogenase Bile Acid Biosynthesis
   NAD+ + 5beta-cholestane-3alpha,7alpha,26-triol <-> H+ + NADH + 3alpha,7alpha-dihydroxy-5beta-cholestan-26-al  (cytoplasm)
   Genes: g.23931.CDS.4429 or g.23931.CDS.354 or g.23931.CDS.1056 or g.23931.CDS.3920 or g.23931.CDS.1533 or g.23931.CDS.96 or g.23931.CDS.821 or g.23931.CDS.3196 or g.23931.CDS.3338
Subsystem: Bile acid synthesis

1. Peptide-methionine thioredoxin-disulfide S-oxidoreductase
   H2O + Peptide-L-methionine + Oxidized thioredoxin <-> Peptide-L-methionine (R)-S-oxide + Reduced thioredoxin  (cytoplasm)
   Genes: g.23931.CDS.1031 or g.23931.CDS.2629
Subsystem: Others

1. ATP:Pantothenate 4-Phosphotransferase, EC 2.7.1.33
   N-[(R)-pantothenoyl]-L-cysteinate + ATP <-> N-((R)-4-Phosphopantothenoyl)-L-cysteine + ADP + H+  (cytoplasm)
   Genes: g.23931.CDS.1417 or g.23931.CDS.393
Subsystem: CoA catabolism